Protein biosynthesis > translation initiation > eIF2A-eIF5B initiator tRNA carrier complex > component eIF2A
Aquilegia oxysepala, MapMan bin assignment (PLAZA 5.0)

Identifier: 17.4.3.1
Parent bin: Protein biosynthesis > translation initiation > eIF2A-eIF5B initiator tRNA carrier complex

Genes assigned to this bin (1):
- Aqoxy2G02750
